# Protein biosynthesis > cytosolic ribosome > small subunit (SSU) > SSU processome > pre-40S subunit nuclear export > Ltv1 export factor

Organism: Chondrus crispus
Source: MapMan bin assignment (Mercator4 X4, Ensembl Plants 39)

Genes assigned to this bin (1):
- CHC_T00005103001 (hypothetical protein)

Identifier: 17.1.2.2.22.1
Parent bin: Protein biosynthesis > cytosolic ribosome > small subunit (SSU) > SSU processome > pre-40S subunit nuclear export
